Organism: Blautia faecicola. Proteins placed by automatic annotation (unreviewed entries).

Sub-pathway: spermidine from putrescine
Step 1 of 1: spermidine synthase (EC 2.5.1.16). Genes: speE (ETP43_01820, A0A4Q1RET2)
  S-adenosyl 3-(methylsulfanyl)propylamine + putrescine = S-methyl-5'-thioadenosine + spermidine + H(+) [RHEA:12721]

Pathway: spermidine biosynthesis (amine and polyamine biosynthesis) in Blautia faecicola.
